Glycine biosynthesis in Nonomuraea fuscirosea

Class: Amino-acid biosynthesis. Proteins placed by automatic annotation (unreviewed entries).

Sub-pathway: glycine from L-serine
Step 1 of 1: glycine hydroxymethyltransferase (EC 2.1.2.1). Genes: glyA (B0I32_12079, A0A2T0MN81), glyA (B0I32_101299, A0A2T0NB21)
  (6R)-5,10-methylene-5,6,7,8-tetrahydrofolate + glycine + H2O = (6S)-5,6,7,8-tetrahydrofolate + L-serine [RHEA:15481]
